Target: A6HD21
Organism: Rattus norvegicus (translated from human by orthology)
Identifier: A6HD21

Regulation collected from pathway and interaction resources:
1. Signalling regulators without a cited paper, each activates A6HD21: Kitlg [Wang]
2. Mitf induces transcription of A6HD21 [ExTRI, SIGNOR, TFactS, DoRothEA confidence D; PMID 10405322, 10467408, 11157480, 11741327, 11751862, 15451032, 15464728, 18284417, 19067971, 1999537, 20513998, 7802662, 8839840, 9376586]
3. Jun (Transcription factor Jun) induces transcription of A6HD21 [ExTRI, GEREDB, NTNU.Curated, TFactS; PMID 11157480, 11741327, 15464728, 16730810]
4. Smad3 (SMAD family member 3) induces transcription of A6HD21 [ExTRI, GEREDB, NTNU.Curated, TFactS; PMID 14527958, 15451032, 16730810]
5. Fos (Protein c-Fos) induces transcription of A6HD21 [ExTRI, GEREDB, NTNU.Curated, PAZAR, TFactS, DoRothEA confidence D; PMID 16730810]
6. Smad4 (SMAD family member 4) induces transcription of A6HD21 [ExTRI, GEREDB, NTNU.Curated, TFactS; PMID 16730810]
7. Binding partners, no direction known: A6HD21 [BioGRID, HINT, HPRD, Lit-BM-17; PMID 10500112, 9521329, 11325588, 12162961, 15781396, 16414069, 16681368, 18272363, 22192588, 22264487, 26878596, 29661938, 30128075, 30134249, 32057241, 33353951, 11533057]; A6I5C4 [DOMINO, SPIKE; PMID 17474147]; Nck1 [DOMINO, SPIKE; PMID 17474147]